Glyoxylate cycle in Vibrio qinghaiensis

Class: Carbohydrate metabolism. Proteins placed by automatic annotation (unreviewed entries).

Sub-pathway: (S)-malate from isocitrate
Step 2 of 2: malate synthase (EC 2.3.3.9). Genes: CCZ37_03245 (A0A223MVX1)
  glyoxylate + acetyl-CoA + H2O = (S)-malate + CoA + H(+) [RHEA:18181]
